Organism: Pseudomonas jinjuensis. Proteins placed by automatic annotation (unreviewed entries).

Member: UDP-glucose 4-epimerase (EC 5.1.3.2). Genes: SAMN05216193_10129 (A0A1G9YF56)
  UDP-alpha-D-glucose = UDP-alpha-D-galactose [RHEA:22168]

Pathway: galactose metabolism (carbohydrate metabolism) in Pseudomonas jinjuensis.
